Two-component system - Leptospirillum ferrooxidans
KEGG pathway lfc02020
Organism: Leptospirillum ferrooxidans (Prokaryotes > Bacteria > Nitrospirota > Leptospirillum)
Projected from a reference pathway through KEGG orthologs, so not all of it need apply to this organism.
Class: Environmental Information Processing > Signal transduction

Two-component signal transduction systems enable bacteria to sense, respond, and adapt to changes in their environment or in their intracellular state. Each two-component system consists of a sensor protein-histidine kinase (HK) and a response regulator (RR). In the prototypical two-component pathway, the sensor HK phosphorylates its own conserved His residue in response to a signal(s) in the environment. Subsequently, the phosphoryl group of HK is transferred onto a specific Asp residue on the RR. The activated RR can then effect changes in cellular physiology, often by regulating gene expression. Two-component pathways thus often enable cells to sense and respond to stimuli by inducing changes in transcription.

## Interactions and regulation (reference wiring, genes placed by orthology)
Orthophosphate is linked to LFE_1733 [phoR] (relation type not given).
LFE_1733 [phoR] activates LFE_2056 [phoB1] by phosphorylation.
Potassium cation activates kdpD.
Nitrogen is linked to LFE_0034 [ntrY] (relation type not given).
LFE_0034 [ntrY] activates ntrX by phosphorylation.
ntrX induces expression of LFE_0728 [nifA].
The complex of cheA + LFE_0027 [mcp] group (LFE_0027 [mcp], LFE_0292 [mcp], LFE_0509 [mcp], LFE_0594 [mcp], LFE_1069 [mcp], LFE_1102 [mcp], LFE_1833 [mcp], LFE_1862 [mcp], LFE_2073 [mcp]) + cheW activates cheY, LFE_1010 [cheBR] and cheV by phosphorylation.
LFE_1010 [cheBR] inhibits LFE_0027 [mcp] group by demethylation.
LFE_1010 [cheBR] activates LFE_0027 [mcp] group by methylation.
cis-11-Methyl-2-dodecenoic acid/12-Methyltetradecanoic acid is linked to LFE_2309 [rpfC] (relation type not given).
LFE_2309 [rpfC] activates LFE_2310 [rpfG] by phosphorylation.
LFE_2309 [rpfC] dissociates from LFE_2308 [rpfF].
LFE_2310 [rpfG] acts indirectly on rpoN/LFE_0595 [rpoN].
LFE_2099 [flgM] inhibits LFE_0289 [fliA].

## Genes
LFE_1733: putative multi-sensor signal transduction histidine kinase [K07636; EC 2.7.13.3]
LFE_2056: putative two component transcriptional regulator [K07658]
LFE_0483: putative periplasmic phosphate binding protein [K02040]
LFE_0980: putative periplasmic phosphate binding protein [K02040]
LFE_2055: periplasmic phosphate binding protein [K02040]
LFE_0387: putative peptidase S1C, Do [K04771; EC 3.4.21.107]
LFE_0228: putative outer membrane efflux protein [K07796]
LFE_0237: putative outer membrane efflux protein [K07796]
czcC (LFE_1286): putative heavy metal efflux protein [K07796]
LFE_1283: hypothetical protein [K07810]
hlyD (LFE_0238): putative secretion protein [K07798]
hlyD (LFE_0341): putative secretion protein [K07798]
hlyD (LFE_1048): putative secretion protein [K07798]
czcB (LFE_1285): putative heavy metal efflux protein [K07798]
czcA (LFE_1284): heavy metal efflux protein [K07787]
fliC (LFE_2093): flagellin [K02406]
fliC (LFE_2100): flagellin [K02406]
LFE_0289: hypothetical protein [K02405]
motA (LFE_0294): flagellar motor component [K02556]
kdpD (LFE_1179): putative osmosensitive K+ channel signal transduction histidine kinase, sensor subunit [K07646; EC 2.7.13.3]
LFE_1177: potassiumtransporting ATPase, A subunit [K01546]
LFE_1178: potassiumtranslocating Ptype ATPase, B subunit [K01547; EC 7.2.2.6]
LFE_1176: putative potassium-transporting ATPase, C subunit [K01548]
dnaA (LFE_0001): chromosomal replication initiator protein [K02313]
csrA (LFE_2095): putative carbon storage regulator [K03563]
glnK (LFE_0404): nitrogen regulatory protein P-II 2 [K04751]
LFE_0727: glutamine synthetase, type I [K01915; EC 6.3.1.2]
LFE_0034: putative multisensor signal transduction histidine kinase [K13598; EC 2.7.13.3]
ntrX (LFE_0035): putative two-component system, NtrC family, nitrogen regulation response regulator [K13599]
LFE_0728: putative transcriptional regulator, NifA, Fis Family [K02584]
LFE_0759: putative two component, sigma-54 specific, transcriptional regulator, Fis family [K07714]
LFE_0771: two component, sigma-54 specific, transcriptional regulator, Fis family [K07714]
LFE_2197: hypothetical protein [K07714]
LFE_0595: hypothetical protein [K03092]
rpoN (LFE_1491): putative RNA polymerase, sigma-54 subunit [K03092]
hydA (LFE_2427): Ni-Fe hydrogenase small subunit [K06282; EC 1.12.99.6]
LFE_2428: ferredoxin hydrogenase, large chain [K06281; EC 1.12.99.6]
LFE_0408: putative cytochrome b561 family [K03620]
hoxZ (LFE_2429): putative Ni/Fe-hydrogenase, b-type cytochrome subunit [K03620]
LFE_1010: putative signal transduction histidine kinase with CheB and CheR activity [K13924; EC 2.1.1.80, 3.1.1.61]
LFE_0027: methyl-accepting chemotaxis sensory transducer [K03406]
LFE_0292: putative methyl-accepting chemotaxis sensory transducer [K03406]
LFE_0509: hypothetical protein [K03406]
LFE_0594: methyl-accepting chemotaxis sensory transducer [K03406]
LFE_1069: putative methyl-accepting chemotaxis sensory transducer [K03406]
LFE_1102: putative methyl-accepting chemotaxis sensory transducer [K03406]
LFE_1833: putative methyl-accepting chemotaxis sensory transducer [K03406]
LFE_1862: methyl-accepting chemotaxis sensory transducer [K03406]
LFE_2073: putative methyl-accepting chemotaxis sensory transducer [K03406]
cheW (LFE_0293): putative chemotaxis protein [K03408]
cheA (LFE_0291): signal transduction histidine kinase [K03407; EC 2.7.13.3]
cheY (LFE_0290): response regulator receiver protein [K03413]
cheV (LFE_1584): chemotaxis protein [K03415]
LFE_0419: putative multisensor signal transduction histidine kinase [K11354; EC 2.7.13.3]
LFE_1368: putative response regulator receiver protein [K11443]
LFE_0263: putative sigma-54 specific transcriptional regulator [K10941]
LFE_1918: putative response regulator receiver protein [K17061]
LFE_2309: putative multisensor hybrid histidine kinase [K10715; EC 2.7.13.3]
LFE_2310: putative response regulator receiver modulated metal dependent phosphohydrolase [K13815]
LFE_1101: putative transcriptional regulator, Crp/Fnr family [K10914]
LFE_2308: enoyl-CoA hydratase/isomerase [K13816]
LFE_1556: cytochrome b/b6 [K00412]
LFE_1770: putative cytochrome c, class I [K08738]
LFE_0766: cytochrome c oxidase cbb3 type, subunit I [K00404; EC 7.1.1.9]
LFE_0667: cytochrome c oxidase monoheme subunit [K00405]
LFE_1038: cytochrome c oxidase monoheme subunit [K00405]
LFE_1007: cytochrome bd ubiquinol oxidase, subunit I [K00425; EC 7.1.1.7]
LFE_1006: putative cytochrome d ubiquinol oxidase, subunit II [K00426; EC 7.1.1.7]
LFE_1005: hypothetical protein [K00424; EC 7.1.1.7]
LFE_0423: putative outer membrane efflux protein [K12340]
LFE_0927: outer membrane efflux protein [K12340]
LFE_0932: putative outer membrane efflux protein [K12340]
LFE_1475: putative outer membrane efflux protein [K12340]
LFE_1499: putative outer membrane efflux protein [K12340]
LFE_1765: putative outer membrane efflux protein [K12340]
LFE_2195: putative outer membrane efflux protein [K12340]
LFE_2246: putative polysaccharide export protein [K01991]
LFE_2224: putative protein-tyrosine-phosphatase [K25307; EC 3.1.3.48]
LFE_2248: putative lipopolysaccharide biosynthesis protein [K16692; EC 2.7.10.3]
LFE_2099: hypothetical protein [K02398]
